A KEGG organism pathway
Organism: Xanthomonas cerealis (Prokaryotes > Bacteria > other Gammaproteobacteria > Xanthomonas)
Projected from a reference pathway through KEGG orthologs, so not all of it need apply to this organism.
Only part of this genome's gene assignments is listed here.

## Reaction sequence 1 (genes listed for only part of it)
1. Phosphatidate => CDP-diacylglycerol. Reaction R01799.
2. CDP-diacylglycerol => Phosphatidylserine. CDP-diacylglycerol + L-Serine <=> CMP + Phosphatidylserine (R01800, EC 2.7.8.8). Catalysed by CDP-diacylglycerol---serine O-phosphatidyltransferase: pssA (KHA79_16575).
3. Phosphatidylserine => Phosphatidylethanolamine. Phosphatidylserine <=> Phosphatidylethanolamine + CO2 (R02055, EC 4.1.1.65). Catalysed by phosphatidylserine decarboxylase: psd (KHA79_12950).

## Further reactions
- 1,2-Diacyl-sn-glycerol => Phosphatidate. ATP + 1,2-Diacyl-sn-glycerol <=> ADP + Phosphatidate (R02240, EC 2.7.1.107). Catalysed by diacylglycerol kinase (ATP): KHA79_15900.
- Phosphatidylcholine => Choline phosphate + 1,2-Diacyl-sn-glycerol. Phosphatidylcholine + H2O <=> 1,2-Diacyl-sn-glycerol + Choline phosphate (R01312, EC 3.1.4.3). Catalysed by phospholipase C: KHA79_04485.
- sn-Glycerol 3-phosphate <=> Glycerone phosphate. sn-Glycerol 3-phosphate + FAD <=> Glycerone phosphate + FADH2 (R00848, EC 1.1.5.3). Catalysed by glycerol-3-phosphate dehydrogenase: glpD (KHA79_18350).
- sn-Glycerol 3-phosphate => 1-Acyl-sn-glycerol 3-phosphate. sn-Glycerol 3-phosphate + Acyl-CoA <=> 1-Acyl-sn-glycerol 3-phosphate + CoA (R00851, EC 2.3.1.15). Catalysed by glycerol-3-phosphate O-acyltransferase: plsB (KHA79_19370).
- Phosphatidylethanolamine => Ethanolamine phosphate + 1,2-Diacyl-sn-glycerol. Phosphatidylethanolamine + H2O <=> 1,2-Diacyl-sn-glycerol + Ethanolamine phosphate (R02052, EC 3.1.4.3). Catalysed by phospholipase C: KHA79_04485.
- CDP-diacylglycerol => Phosphatidylglycerophosphate. CDP-diacylglycerol + sn-Glycerol 3-phosphate <=> CMP + Phosphatidylglycerophosphate (R01801, EC 2.7.8.5). Catalysed by CDP-diacylglycerol---glycerol-3-phosphate 3-phosphatidyltransferase: pgsA (KHA79_11960).
- Phosphatidylglycerophosphate => Phosphatidylglycerol. Phosphatidylglycerophosphate + H2O <=> Phosphatidylglycerol + Orthophosphate (R02029, EC 3.1.3.27). Catalysed by phosphatidylglycerophosphatase C: KHA79_17970.
- Phosphatidylglycerol => 1,2-Diacyl-sn-glycerol + 1,2-Diacyl-sn-glycerol. Phosphatidylglycerol + H2O <=> 1,2-Diacyl-sn-glycerol + sn-Glycerol 3-phosphate (R02027, EC 3.1.4.3). Catalysed by phospholipase C: KHA79_04485.

Name of this pathway: Glycerophospholipid metabolism - Xanthomonas cerealis
KEGG pathway xcs00564
Class: Metabolism > Lipid metabolism

## Modules complete in this genome
- Phosphatidylethanolamine (PE) biosynthesis, PA => PS => PE (M00093)
